RPN1: predicted functional interactions
Reactome functional interaction network. Organism: Homo sapiens.

RPN1 has a predicted functional interaction (classifier score) with ALG9 (0.89), CANX (0.88), KRTCAP2 (0.89), NPC1 (0.91), TECR (0.90).